One subsystem of Path2Models BMID000000141105, a genome-scale metabolic model of Trichophyton verrucosum (strain HKI 0517): 14 reactions and 7 genes.
The model assigns no subsystems; reactions are grouped by the KEGG pathway of their KEGG reaction, so a group may be only a fragment of its pathway. Arrows are two-way because the pipeline did not curate directions.

1. Pyridoxamine-5'-phosphate:oxygen oxidoreductase (deaminating), EC 1.4.3.5
   H2O + pyridoxamine 5'-phosphate(1-) + dioxygen <-> NH4(+) + pyridoxal 5'-phosphate + hydrogen peroxide  (intracellular)
   Genes: TRV_05132

2. Pyridoxamine:oxygen oxidoreductase (deaminating), EC 1.4.3.5
   H2O + dioxygen + pyridoxaminium(1+) <-> NH4(+) + hydrogen peroxide + pyridoxal  (intracellular)
   Genes: TRV_05132

3. ATP:pyridoxal 5'-phosphotransferase, EC 2.7.1.35
   H(+) + pyridoxal 5'-phosphate + ADP <-> ATP + pyridoxal  (intracellular)
   Genes: TRV_02812

4. Pyridoxine:NADP+ 4-oxidoreductase, EC 1.1.1.65
   H(+) + pyridoxal + NADPH <-> pyridoxine + NADP(+)  (intracellular)
   Genes: TRV_07678 or TRV_05132

5. ATP:pyridoxine 5'-phosphotransferase, EC 2.7.1.-, 2.7.1.35
   H(+) + pyridoxine 5'-phosphate(2-) + ADP <-> ATP + pyridoxine  (intracellular)
   Genes: TRV_02812

6. Pyridoxine:oxygen oxidoreductase (deaminating), EC 1.1.3.12, 1.4.3.5
   dioxygen + pyridoxine <-> hydrogen peroxide + pyridoxal  (intracellular)
   Genes: TRV_05132 or TRV_07678

7. pyridoxal-5'-phosphate phosphohydrolase, EC 3.1.3.74
   pyridoxal + phosphate <-> pyridoxal 5'-phosphate + H2O  (intracellular)
   Genes: TRV_02812

8. Pyridoxal 5-phosphate synthase, EC 4.3.3.6
   H(+) + pyridoxal 5'-phosphate + 3 H2O + L-glutamate + phosphate <-> D-ribulose 5-phosphate(2-) + L-glutamine zwitterion + D-glyceraldehyde 3-phosphate  (intracellular)
   Genes: TRV_05345 or TRV_03329

9. Pyridoxine 5-phosphate:oxygen oxidoreductase, EC 1.4.3.5
   dioxygen + pyridoxine 5'-phosphate(2-) <-> pyridoxal 5'-phosphate + hydrogen peroxide  (intracellular)
   Genes: TRV_05132

10. pyridoxine-5'-phosphate phosphohydrolase, EC 3.1.3.74
   H2O + pyridoxine 5'-phosphate(2-) <-> pyridoxine + phosphate  (intracellular)
   Genes: TRV_02812

11. ATP:pyridoxal 5'-phosphotransferase, EC 2.7.1.35
   H(+) + pyridoxamine 5'-phosphate(1-) + ADP <-> ATP + pyridoxaminium(1+)  (intracellular)
   Genes: TRV_02812

12. pyridoxamine-5'-phosphate phosphohydrolase, EC 3.1.3.74
   H2O + pyridoxamine 5'-phosphate(1-) <-> pyridoxaminium(1+) + phosphate  (intracellular)
   Genes: TRV_02812

13. O-Phospho-4-hydroxy-L-threonine phospho-lyase (adding water), EC 4.2.3.1
   H2O + 4-(phosphonooxy)-L-threonine <-> 4-hydroxy-L-threonine + phosphate  (intracellular)
   Genes: TRV_02602

14. O-Phospho-4-hydroxy-L-threonine:2-oxoglutarate aminotransferase, EC 2.6.1.52
   2-oxoglutarate + 4-(phosphonooxy)-L-threonine <-> (R)-3-hydroxy-2-oxo-4-(phosphonatoooxy)butanoate + L-glutamate  (intracellular)
   Genes: TRV_03935

Subsystem: Vitamin B6 metabolism